Pathway: Cyanoamino acid metabolism - Anaerocellum diazotrophicum
KEGG pathway cdia00460
Organism: Anaerocellum diazotrophicum (Prokaryotes > Bacteria > other Bacillota > Caldicellulosiruptor)
Genes are placed on KEGG's reference pathway by orthology. The organism may not use every step.
Only part of this genome's gene assignments is listed here.
Class: Metabolism > Metabolism of other amino acids

Reactions:
* Dhurrin => (S)-4-Hydroxymandelonitrile. Dhurrin + H2O <=> (S)-4-Hydroxymandelonitrile + beta-D-Glucose (R10035, EC 3.2.1.21). Catalysed by beta-glucosidase: CaldiYA01_01700; beta-glucosidase: CaldiYA01_19940.
* Glycine <=> L-Serine. 5,10-Methylenetetrahydrofolate + Glycine + H2O <=> Tetrahydrofolate + L-Serine (R00945, EC 2.1.2.1). Catalysed by glycine hydroxymethyltransferase: glyA (CaldiYA01_14500).
* Prunasin => Mandelonitrile. Prunasin + H2O <=> Mandelonitrile + D-Glucose (R02558, EC 3.2.1.21). Catalysed by beta-glucosidase: CaldiYA01_01700; beta-glucosidase: CaldiYA01_19940.
* Amygdalin => Prunasin. Prunasin + D-Glucose <=> Amygdalin + H2O (R02985, EC 3.2.1.21). Catalysed by beta-glucosidase: CaldiYA01_01700; beta-glucosidase: CaldiYA01_19940.
* Lotaustralin => (2R)-2-Hydroxy-2-methylbutanenitrile. Lotaustralin + H2O <=> (2R)-2-Hydroxy-2-methylbutanenitrile + beta-D-Glucose (R10039, EC 3.2.1.21). Catalysed by beta-glucosidase: CaldiYA01_01700; beta-glucosidase: CaldiYA01_19940.
* Linamarin => Acetone cyanohydrin. Linamarin + H2O <=> Acetone cyanohydrin + beta-D-Glucose (R10040, EC 3.2.1.21). Catalysed by beta-glucosidase: CaldiYA01_01700; beta-glucosidase: CaldiYA01_19940.
